Cell wall organisation > pectin > homogalacturonan > biosynthesis
Cenchrus purpureus, MapMan bin assignment (PLAZA 5.0)

Identifier: 21.3.1.1
Parent bin: Cell wall organisation > pectin > homogalacturonan
Child terms with annotated genes: Cell wall organisation > pectin > homogalacturonan > biosynthesis > GAUT1:GAUT7 galacturonosyltransferase heterodimer (13); Cell wall organisation > pectin > homogalacturonan > biosynthesis > methyltransferase (QUA) (2); Cell wall organisation > pectin > homogalacturonan > biosynthesis > methyltransferase (CGR) (2)

Cell wall organisation > pectin > homogalacturonan > biosynthesis > GAUT1:GAUT7 galacturonosyltransferase heterodimer (13):
GWHGAORA005903, GWHGAORA003353, GWHGAORA005631, GWHGAORA007441, GWHGAORA040193, GWHGAORA038315, GWHGAORA019211, GWHGAORA055823, GWHGAORA051386, GWHGAORA048357, GWHGAORA027398, GWHGAORA043063, GWHGAORA049981

Cell wall organisation > pectin > homogalacturonan > biosynthesis > methyltransferase (QUA) (2):
GWHGAORA062721, GWHGAORA021801

Cell wall organisation > pectin > homogalacturonan > biosynthesis > methyltransferase (CGR) (2):
GWHGAORA033473, GWHGAORA041362
